AGORA2 Clostridium saccharoperbutylacetonicum N1 4 HMT: Tyrosine metabolism
Organism: Clostridium saccharoperbutylacetonicum N1 4 HMT
7 reactions and 24 genes.

reaction | equation | compartment | EC | gene rule | PMID
34DHOXPEGOX: 3, 4-Dihydroxyphenylethyleneglycol:NAD+ Oxidoreductase | 3,4-Dihydroxymandelaldehyde + proton + Nicotinamide adenine dinucleotide - reduced <=> 3,4-Dihydroxyphenylethyleneglycol + Nicotinamide adenine dinucleotide | cytosol | 1.1.1.1 | g.32397.CDS.4611 or g.32397.CDS.4356 or g.32397.CDS.2134 or g.32397.CDS.2476 or g.32397.CDS.1378 or g.32397.CDS.3418 or g.32397.CDS.401 | -
L_AROND: Arogenate dehydrogenase (NAD+) | L-Arogenate + Nicotinamide adenine dinucleotide <=> Carbon dioxide + Nicotinamide adenine dinucleotide - reduced + L-tyrosine | cytosol | 1.3.1.43 | 931276.5.5358_24.peg | -
2IMZS: 2-iminoacetate synthase | S-Adenosyl-L-methionine + Nicotinamide adenine dinucleotide phosphate - reduced + L-tyrosine <=> 5-Deoxyadenosine + proton + Iminoglycine + L-methionine + Nicotinamide adenine dinucleotide phosphate + p-Cresol | cytosol | - | 931276.5.4942.peg | -
TYRL: L tyrosine phenol lyase deaminating pyruvate forming | Water + L-tyrosine => Ammonium + Phenol + Pyruvate | cytosol | 4.1.99.19 | - | -
TYRTA: Tyrosine Transaminase | 2-Oxoglutarate + L-tyrosine <=> 3-(4-hydroxyphenyl)pyruvate + L-glutamate | cytosol | 2.6.1.1, 2.6.1.5, 2.6.1.57, 2.6.1.9 | 931276.5.1498_20.peg or 931276.5.1613_21.peg or 931276.5.1926_21.peg or 931276.5.1927_21.peg or 931276.5.2297_21.peg or 931276.5.2307_21.peg or 931276.5.3398_20.peg or 931276.5.3548_16_21.peg or 931276.5.3548_16_21.peg or 931276.5.3555_21.peg or 931276.5.3633_21.peg or 931276.5.4507_21.peg or 931276.5.4633_21.peg or 931276.5.5069_21.peg or 931276.5.5395_21.peg | -
PPND: prephenate dehydrogenase | Nicotinamide adenine dinucleotide + Prephenate => 3-(4-hydroxyphenyl)pyruvate + Carbon dioxide + Nicotinamide adenine dinucleotide - reduced | cytosol | 1.3.1.12 | 931276.5.5358_24.peg | -
PPND2: PrephenateNADP+ oxidoreductase(decarboxylating) | Nicotinamide adenine dinucleotide phosphate + Prephenate => 3-(4-hydroxyphenyl)pyruvate + Carbon dioxide + Nicotinamide adenine dinucleotide phosphate - reduced | cytosol | 1.3.1.13 | g.32397.CDS.4959 | -

Genes: 931276.5.4942.peg, g.32397.CDS.4611, g.32397.CDS.4356, g.32397.CDS.2134, g.32397.CDS.2476, g.32397.CDS.1378, g.32397.CDS.3418, g.32397.CDS.401, 931276.5.5358_24.peg, g.32397.CDS.4959, 931276.5.1498_20.peg, 931276.5.1613_21.peg, 931276.5.1926_21.peg, 931276.5.1927_21.peg, 931276.5.2297_21.peg, 931276.5.2307_21.peg, 931276.5.3398_20.peg, 931276.5.3548_16_21.peg, 931276.5.3555_21.peg, 931276.5.3633_21.peg, 931276.5.4507_21.peg, 931276.5.4633_21.peg, 931276.5.5069_21.peg, 931276.5.5395_21.peg